Pathway: Glycine, serine and threonine metabolism - Pantoea sp. At-9b
KEGG pathway pao00260
Organism: Pantoea sp. At-9b (Prokaryotes > Bacteria > Enterobacteria > Pantoea)
Projected from a reference pathway through KEGG orthologs, so not all of it need apply to this organism.
Class: Metabolism > Amino acid metabolism

Threonine biosynthesis, aspartate => homoserine => threonine (module M00018, complete in this genome):
1) L-Aspartate => 4-Phospho-L-aspartate. ATP + L-Aspartate <=> ADP + 4-Phospho-L-aspartate (R00480, EC 2.7.2.4). Catalysed by aspartate kinase: Pat9b_0238; bifunctional aspartokinase / homoserine dehydrogenase 1: Pat9b_0608; bifunctional aspartokinase / homoserine dehydrogenase 2: Pat9b_3858.
2) 4-Phospho-L-aspartate => L-Aspartate 4-semialdehyde. L-Aspartate 4-semialdehyde + Orthophosphate + NADP+ <=> 4-Phospho-L-aspartate + NADPH + H+ (R02291, EC 1.2.1.11). Catalysed by aspartate-semialdehyde dehydrogenase: Pat9b_0242.
3) L-Aspartate 4-semialdehyde <=> L-Homoserine. L-Homoserine + NAD+ <=> L-Aspartate 4-semialdehyde + NADH + H+ (R01773, EC 1.1.1.3). Catalysed by bifunctional aspartokinase / homoserine dehydrogenase 1: Pat9b_0608; bifunctional aspartokinase / homoserine dehydrogenase 2: Pat9b_3858. Alternatively: L-Homoserine + NADP+ <=> L-Aspartate 4-semialdehyde + NADPH + H+ (R01775, EC 1.1.1.3). Catalysed by bifunctional aspartokinase / homoserine dehydrogenase 1: Pat9b_0608; bifunctional aspartokinase / homoserine dehydrogenase 2: Pat9b_3858.
4) L-Homoserine => O-Phospho-L-homoserine. ATP + L-Homoserine <=> ADP + O-Phospho-L-homoserine (R01771, EC 2.7.1.39). Catalysed by homoserine kinase: Pat9b_0609.
5) O-Phospho-L-homoserine => L-Threonine. O-Phospho-L-homoserine + H2O <=> L-Threonine + Orthophosphate (R01466, EC 4.2.3.1). Catalysed by threonine synthase: Pat9b_0610.

Serine biosynthesis, glycerate-3P => serine (module M00020, complete in this genome):
1) 3-Phospho-D-glycerate <=> 3-Phosphonooxypyruvate. 3-Phospho-D-glycerate + NAD+ <=> 3-Phosphonooxypyruvate + NADH + H+ (R01513, EC 1.1.1.95). Catalysed by D-3-phosphoglycerate dehydrogenase / 2-oxoglutarate reductase: Pat9b_0706, Pat9b_3192, Pat9b_4426, Pat9b_4542, Pat9b_5196, Pat9b_5680.
2) 3-Phosphonooxypyruvate <=> O-Phospho-L-serine. O-Phospho-L-serine + 2-Oxoglutarate <=> 3-Phosphonooxypyruvate + L-Glutamate (R04173, EC 2.6.1.52). Catalysed by phosphoserine aminotransferase: Pat9b_1326.
3) O-Phospho-L-serine => L-Serine. O-Phospho-L-serine + H2O <=> L-Serine + Orthophosphate (R00582, EC 3.1.3.3). Catalysed by phosphoserine phosphatase: Pat9b_0583.

Betaine biosynthesis, choline => betaine (module M00555, complete in this genome):
1) Choline => Betaine aldehyde. Choline + Acceptor <=> Betaine aldehyde + Reduced acceptor (R01025, EC 1.1.99.1). Catalysed by choline dehydrogenase: Pat9b_1729.
2) Betaine aldehyde => Betaine. Betaine aldehyde + NAD+ + H2O <=> Betaine + NADH + 2 H+ (R02565, EC 1.2.1.8). Catalysed by betaine-aldehyde dehydrogenase: Pat9b_1728. Alternatively: Betaine aldehyde + NADP+ + H2O <=> Betaine + NADPH + 2 H+ (R02566, EC 1.2.1.8). Catalysed by betaine-aldehyde dehydrogenase: Pat9b_1728.

Glycine cleavage system (module M00621, complete in this genome):
1) Glycine + Lipoylprotein <=> [Protein]-S8-aminomethyldihydrolipoyllysine + CO2 (R03425, EC 1.4.4.2). Catalysed by glycine cleavage system P protein (glycine dehydrogenase): Pat9b_3183.
2) [Protein]-S8-aminomethyldihydrolipoyllysine + Tetrahydrofolate <=> Dihydrolipoylprotein + 5,10-Methylenetetrahydrofolate + Ammonia (R04125, EC 2.1.2.10). Catalysed by glycine cleavage system T protein (aminomethyltransferase): Pat9b_3185.
3) Dihydrolipoylprotein => Lipoylprotein. Dihydrolipoylprotein + NAD+ <=> Lipoylprotein + NADH + H+ (R03815, EC 1.8.1.4). Catalysed by dihydrolipoyl dehydrogenase: Pat9b_0690.
4) From the substrate of step 2: Glycine + Tetrahydrofolate => Ammonia + 5,10-Methylenetetrahydrofolate. Glycine + Tetrahydrofolate + NAD+ <=> 5,10-Methylenetetrahydrofolate + Ammonia + CO2 + NADH + H+ (R01221, EC 1.4.1.27). Catalysed by glycine cleavage system P protein (glycine dehydrogenase): Pat9b_3183; dihydrolipoyl dehydrogenase: Pat9b_0690; glycine cleavage system T protein (aminomethyltransferase): Pat9b_3185; glycine cleavage system H protein: Pat9b_3184.

Further reactions:
- L-Aspartate 4-semialdehyde => L-2,4-Diaminobutanoate. L-Glutamate + L-Aspartate 4-semialdehyde <=> 2-Oxoglutarate + L-2,4-Diaminobutanoate (R06977, EC 2.6.1.76). Catalysed by diaminobutyrate-2-oxoglutarate transaminase: Pat9b_5651.
- Glycine <=> L-Serine. 5,10-Methylenetetrahydrofolate + Glycine + H2O <=> Tetrahydrofolate + L-Serine (R00945, EC 2.1.2.1). Catalysed by glycine hydroxymethyltransferase: Pat9b_2954, Pat9b_4676.
- L-Serine => Pyruvate. L-Serine <=> Pyruvate + Ammonia (R00220, EC 4.3.1.17, 4.3.1.19). Catalysed by L-serine dehydratase: Pat9b_2233; threonine dehydratase: Pat9b_3836, Pat9b_4936.
- L-2,4-Diaminobutanoate => 1,3-Diaminopropane. L-2,4-Diaminobutanoate <=> 1,3-Diaminopropane + CO2 (R07650, EC 4.1.1.86). Catalysed by L-2,4-diaminobutyrate decarboxylase: Pat9b_5652.
- L-Threonine <=> Glycine. L-Threonine <=> Glycine + Acetaldehyde (R00751, EC 4.1.2.48). Catalysed by threonine aldolase: Pat9b_1304.
- Glycine <=> L-2-Amino-3-oxobutanoic acid. Acetyl-CoA + Glycine <=> CoA + L-2-Amino-3-oxobutanoic acid (R00371, EC 2.3.1.29). Catalysed by glycine C-acetyltransferase: Pat9b_3896.
- Glycine <=> L-Allothreonine. L-Allothreonine <=> Glycine + Acetaldehyde (R06171, EC 4.1.2.48). Catalysed by threonine aldolase: Pat9b_1304.
- L-Allothreonine => L-2-Amino-3-oxobutanoic acid. L-Allothreonine + NADP+ <=> L-2-Amino-3-oxobutanoic acid + NADPH + H+ (R10851, EC 1.1.1.381). Catalysed by 3-hydroxy acid dehydrogenase / malonic semialdehyde reductase: Pat9b_1963, Pat9b_4599.
- L-Threonine => 2-Oxobutanoate. L-Threonine <=> 2-Oxobutanoate + Ammonia (R00996, EC 4.3.1.19). Catalysed by threonine dehydratase: Pat9b_3836, Pat9b_4936.
- L-Threonine => L-2-Amino-3-oxobutanoic acid. L-Threonine + NAD+ <=> L-2-Amino-3-oxobutanoic acid + NADH + H+ (R01465, EC 1.1.1.103). Catalysed by threonine 3-dehydrogenase: Pat9b_3897.
- L-Serine <=> D-Serine (R00589, EC 5.1.1.10). Catalysed by amino-acid racemase: Pat9b_5153.
- L-Serine => Phosphatidylserine. CDP-diacylglycerol + L-Serine <=> CMP + Phosphatidylserine (R01800, EC 2.7.8.8). Catalysed by CDP-diacylglycerol---serine O-phosphatidyltransferase: Pat9b_3038.
- L-Serine => L-Tryptophan. L-Serine + Indoleglycerol phosphate <=> L-Tryptophan + D-Glyceraldehyde 3-phosphate + H2O (R02722, EC 4.2.1.20). Catalysed by tryptophan synthase alpha chain: Pat9b_2091; tryptophan synthase beta chain: Pat9b_2090.
- D-Glycerate <=> Hydroxypyruvate. D-Glycerate + NAD+ <=> Hydroxypyruvate + NADH + H+ (R01388, EC 1.1.1.29, 1.1.1.81). Catalysed by glycerate dehydrogenase: Pat9b_5236; glyoxylate/hydroxypyruvate/2-ketogluconate reductase: Pat9b_0021; glyoxylate/hydroxypyruvate reductase: Pat9b_1558, Pat9b_2478.
- D-Glycerate <=> Hydroxypyruvate. D-Glycerate + NADP+ <=> Hydroxypyruvate + NADPH + H+ (R01392, EC 1.1.1.79, 1.1.1.81). Catalysed by glyoxylate/hydroxypyruvate/2-ketogluconate reductase: Pat9b_0021; glyoxylate/hydroxypyruvate reductase: Pat9b_1558, Pat9b_2478.
- D-Glycerate => 2-Phospho-D-glycerate. D-Glycerate + ATP <=> 2-Phospho-D-glycerate + ADP (R08572, EC 2.7.1.165). Catalysed by glycerate 2-kinase: Pat9b_3098; glycerate 2-kinase: Pat9b_4595.
- 2-Phospho-D-glycerate <=> 3-Phospho-D-glycerate (R01518, EC 5.4.2.11). Catalysed by 2,3-bisphosphoglycerate-dependent phosphoglycerate mutase: Pat9b_1147; 2,3-bisphosphoglycerate-dependent phosphoglycerate mutase: Pat9b_0603.

Modules complete in this genome:
- Serine biosynthesis, glycerate-3P => serine (M00020)
- Threonine biosynthesis, aspartate => homoserine => threonine (M00018)
- Betaine biosynthesis, choline => betaine (M00555)
- Glycine cleavage system (M00621)
